Mismatch repair - Vagococcus lutrae
KEGG pathway vlu03430
Organism: Vagococcus lutrae (Prokaryotes > Bacteria > Bacilli > Vagococcus)
The steps and any description are KEGG's general ones. This genome's genes are matched to them by orthology.
Only part of this genome's gene assignments is listed here.
Class: Genetic Information Processing > Replication and repair

[Genes]
ligA (M2919_04295): DNA ligase (NAD+) [K01972; EC 6.5.1.2]
dnaE (M2919_00895): DNA polymerase III subunit alpha [K02337; EC 2.7.7.7]
dnaN (M2919_06545): DNA polymerase III subunit beta [K02338; EC 2.7.7.7]
holA (M2919_05215): DNA polymerase III subunit delta [K02340; EC 2.7.7.7]
holB (M2919_05340): DNA polymerase III subunit delta' [K02341; EC 2.7.7.7]
dnaX (M2919_05365): DNA polymerase III subunit gamma/tau [K02343; EC 2.7.7.7]
ssb (M2919_06575): single-strand DNA-binding protein [K03111]
ssb (M2919_07580): single-strand DNA-binding protein [K03111]
mutS (M2919_05585): DNA mismatch repair protein MutS [K03555]
mutL (M2919_05580): DNA mismatch repair protein MutL [K03572]
xseA (M2919_04065): exodeoxyribonuclease VII large subunit [K03601; EC 3.1.11.6]
M2919_06105: AAA family ATPase [K03657; EC 5.6.2.4]
recJ (M2919_01900): single-stranded-DNA-specific exonuclease [K07462; EC 3.1.-.-]
